Organism: Zea mays
Source: MapMan bin assignment (PLAZA 5.0)

UDP-N-acetylglucosamine O-acyltransferase (1):
- LOC100272846 (uncharacterized LOC100272846)

UDP-3-O-acyl N-acetylglucosamine deacetylase (1):
LOC103644520

UDP-3-O-(3-hydroxymyristoyl)glucosamine N-acyltransferase (1):
- LOC100279364 (uncharacterized LOC100279364)

Synthase (1):
- LOC100272521 (putative lipid-A-disaccharide synthase mitochondrial)

Tetra-acyl-disaccharide kinase (1):
- LOC100272815 (putative tetraacyldisaccharide 4-kinase family protein)

3-deoxy-D-manno-octulosonic acid (Kdo) transferase (2):
- LOC100384169 (putative 3-deoxy-D-manno-octulosonic acid transferase mitochondrial)
- LOC103644086 (cell number regulator 13-like)

MapMan bin: Lipid metabolism > lipid A biosynthesis
Identifier: 5.6
Parent bin: Lipid metabolism
Child terms with annotated genes: Lipid metabolism > lipid A biosynthesis > UDP-N-acetylglucosamine O-acyltransferase (LpxA) (1); Lipid metabolism > lipid A biosynthesis > UDP-3-O-acyl N-acetylglucosamine deacetylase (LpxC) (1); Lipid metabolism > lipid A biosynthesis > UDP-3-O-(3-hydroxymyristoyl)glucosamine N-acyltransferase (LpxD) (1); Lipid metabolism > lipid A biosynthesis > lipid-A-disaccharide synthase (LpxB) (1); Lipid metabolism > lipid A biosynthesis > tetra-acyl-disaccharide kinase (LpxK) (1); Lipid metabolism > lipid A biosynthesis > 3-deoxy-D-manno-octulosonic acid (Kdo) transferase (KdtA) (2)
